A pathway in Danio rerio.

How the pathway is wired:
- L-Leucine leads to Leucine
- L-Leucine is converted to 2-Oxoisocaproate + BCAA aminotransferase deficency (catalysed by (bcat1, Aminotransferase, bcat2))
- 2-Oxoisocaproate leads to (2-Oxoisocaproate, 2-Hydroxyisocaproate)
- 2-Oxoisocaproate is converted to Isovaleryl-CoA (catalysed by BCKDH (bckdha {TPP}, dbt, dldh, bckdhb {TPP}); linked disease: Maple syrup urine disease; Maple syrup urine disease 1a; Maple syrup urine disease 1b; Maple syrup urine disease II; Rhea 25178)
- Isovaleryl-CoA leads to (3-Hydroxyisovalerate, Isovalerylglycine, Isovaleryglucuronide, Isovaleric acid, 4-Hydroxyisovaleric acid, Isovalerylcarnitine)
- Isovaleryl-CoA is converted to 3-Methylcrotonyl-CoA (catalysed by ivd; linked disease: Isovaleric acidemia; Rhea 31064; Annotated with RHEA:31064 (uses FAD) iso RHEA:12277 (which uses flavoproteins, unlikely being used in this reaction). Rhea links out to correct Uniprot ID, however Uniprot only provides later Rhea-ID.)
- 3-Methylcrotonyl-CoA leads to (3-Hydroxyisovalerate, 3-Methylcrotonylglycine, C5-Hydroxyacylcarnitine)
- 3-Methylcrotonyl-CoA is converted to 3-Methyl-glutaconyl-CoA (catalysed by Biotin:mccc1:mccc2 complex; linked disease: Methylcrotonyl glycinuria; Rhea 13590)
- 3-Methyl-glutaconyl-CoA is converted to (3-Methylglutarylcarnitine, 3-Hydroxyisovalerate, C5-Hydroxyacylcarnitine, 3-Methylglutarate, 3-Methylglutaconate)
- 3-Methyl-glutaconyl-CoA is converted to 3-Hydroxy-3-methylglutaryl-CoA (catalysed by auh; linked disease: Methylglutaconic aciduria type IV; Rhea 21538)
- 3-Hydroxy-3-methylglutaryl-CoA leads to (3-Methylglutaconate, 3-Hydroxyisovalerate, 3-Methylglutarate, C5-Hydroxyacylcarnitine, 3-Hydroxy-3-methylglutarate, 3-Methylcrotonylglycine, 3-Hydroxyhexanoyl-carnitine)
- 3-Hydroxy-3-methylglutaryl-CoA is converted to Acetoacetate + Acetyl-CoA (catalysed by hmgcll1; linked disease: 3-Hydroxy-3- methylglutaric aciduria; Rhea 24405)
- Acetoacetate leads to (3-Hydroxybutyrate, Ketone Bodies)
- L-Isoleucine leads to Isoleucine
- L-Isoleucine is converted to 2-Oxo-3-methylvalerate + alloisoleucine + BCAA aminotransferase deficency (catalysed by (bcat1, Aminotransferase, bcat2); Rhea 24802)
- 2-Oxo-3-methylvalerate leads to (2-Oxo-3-methylvalerate, 2-Hydroxy-3-methylvalerate)
- 2-Oxo-3-methylvalerate is converted to 2-Methylbutyryl-CoA (catalysed by BCKDH (dbt, dldh, bckdha {TPP}, bckdhb {TPP}); linked disease: Maple syrup urine disease; Maple syrup urine disease 1a; Maple syrup urine disease 1b; Maple syrup urine disease II; No Rhea ID found)
- 2-Methylbutyryl-CoA leads to (2-Methylbutyrylcarnitine, 2-Methylbutyrylglycine, 2-Ethylhydracrylic acid)
- 2-Methylbutyryl-CoA is converted to Tiglyl-CoA (catalysed by acadsb; linked disease: 2-Methylbutyryl- glycinuria; Rhea 31120)
- Tiglyl-CoA leads to Tiglylglycine
- Tiglyl-CoA is converted to 2-Methyl-3-hydroxy-butyryl-CoA (catalysed by Hydratase; Rhea 31121)
- 2-Methyl-3-hydroxy-butyryl-CoA leads to (Tiglylglycine, 2-Methyl-3-hydroxybutyrate, Tiglylcarnitine, 2-Methyl-3-hydroxybutyryl-carnitine)
- 2-Methyl-3-hydroxy-butyryl-CoA is converted to 2-Methylaceto-acetyl-CoA (catalysed by hsd17b10; linked disease: 2-Methyl-3-hydroxy- butyryl-CoA dehydrogenase deficiency; Rhea 13282)
- 2-Methylaceto-acetyl-CoA leads to (Tiglylgycine, 2-Methylacetoacetic acid, 2-Methyl-3-hydroxybutyrate, Tiglycarnitine, 2-Methyl-3-hydroxy-butyrylcarnitine)
- 2-Methylaceto-acetyl-CoA is converted to Acetyl-CoA + Propionyl-CoA (catalysed by acat1; linked disease: Alpha-methyl- acetoacetic aciduria; Rhea 30721)
- L-Valine leads to Valine
- L-Valine is converted to 2-Oxo-isovalerate + BCAA aminotransferase deficency (catalysed by (bcat1, Aminotransferase, bcat2); Rhea 22913)
- 2-Oxo-isovalerate leads to (2-Oxoisovalerate, 2-Hydroxyisovalerate)
- 2-Oxo-isovalerate is converted to Isobutyryl-CoA (catalysed by BCKDH (dbt, dldh, bckdha {TPP}, bckdhb {TPP}); linked disease: Maple syrup urine disease; Maple syrup urine disease 1a; Maple syrup urine disease 1b; Maple syrup urine disease II; Rhea 13458)
- Isobutyryl-CoA leads to (Isobutyrylcarnitine, Isobutyrylglycine)
- Isobutyryl-CoA is converted to Methacrylyl-CoA + Isobutyryl-CoA dehydrogensae deficency (catalysed by acad8; Rhea 31096)
- Methacrylyl-CoA is converted to 3-Hydroxyiso-butyryl-CoA (catalysed by echs1; Rhea 31176)
- 3-Hydroxyiso-butyryl-CoA leads to Methacrylic acid conjugates: (S-2-carboxypropylcysteine, S-2-carboxypropylcysteamine)
- 3-Hydroxyiso-butyryl-CoA leads to (3-Hydroxyisobutyrylcarnitine, 2-Hydroxyisovalerate)
- 3-Hydroxyiso-butyryl-CoA is converted to 3-Hydroxyisobutyrate + 3-Hydroxyisobutyryl-CoA decylase deficency (catalysed by hibch; Rhea 31252)
- 3-Hydroxyisobutyrate leads to (3-Hydroxyisobutyrate, 2-Hydroxyisovalerate, 3-Hydroxyisobutyrylcarnitine)
- 3-Hydroxyisobutyrate is converted to Methylmalonate semialdehyde (catalysed by hibadhb; linked disease: 3-Hydroxyisobutyrate dehydrogenase deficiency; Rhea 31276)
- Methylmalonate semialdehyde leads to (3-Aminoisobutyric acid, 3-Hydroxyisobutyrate, 3-Hydroxypropionic acid, Ethylmalonic acid, Beta-alanine)
- Methylmalonate semialdehyde is converted to Propionyl-CoA (catalysed by aldh6a1; linked disease: Methylmalonate semialdehyde dehydrogenase deficiency; Rhea 31048)
- Propionyl-CoA leads to (3-Hydroxypropionate, Propionylglycine, Tiglylglycine, Propionylcarnitine, R,S-Methylcitrate)
- Propionyl-CoA is converted to Methylmalonyl-CoA (catalysed by pccb:pcca complex; linked disease: Propionic acidemia; Rhea 23721; Reaction confirmed by UniProt linked to Rhea)
- Methylmalonyl-CoA leads to (Methylmalonate, R,S-Methylcitrate, 3-Hydroxypropionate, Propionylcarnitine, Methylmalonylcarnitine)
- Methylmalonyl-CoA is converted to Succinyl-CoA (catalysed by mut (mmut); linked disease: Methylmalonic acidemia; Rhea 22889)
- (Methylmalonate, Malonate) leads to (Malonic acid, Methylmalonic acid, Malonylcarnitine) (dashed line)
- Methylmalonate is converted to Methylmalonyl-CoA + Combined MMA and MA (catalysed by ACSF3; Rhea 17347)
- Malonate is converted to Malonyl-CoA + Combined MMA and MA (catalysed by ACSF3; Rhea 32140)
- Malonyl-CoA is converted to Acetyl-CoA (catalysed by mlycd; linked disease: Malonic aciduria)
- Malonyl-CoA leads to (Malonic acid, Ethylmalonic acid, Methylmalonic acid, Malonylcarnitine)
- Ketone Bodies leads to [Ketone body synthesis]
- Ketone Bodies leads to [Ketolysis]

Members (24): pccb, bckdha, bcat1, dbt, auh, mccc1, ivd, mlycd, acsf3, hsd17b10, hmgcll1, acadsb, acat1, dld, hibch, echs1, acad8, pcca, aldh6a1, hibadhb, mmut, bckdhb, mccc2, bcat2

Compounds: Methylmalonate (CHEBI:17453), alloisoleucine (CHEBI:43433), Biotin (CHEBI:15956), 3-Methylcrotonyl-CoA (CHEBI:57344), 3-Hydroxybutyrate (CHEBI:37054), 2-Oxoisovalerate (CHEBI:11851), Isobutyrylcarnitine (CHEBI:73017), 3-Hydroxy-3-methylglutaryl-CoA (CHEBI:43074), Isoleucine (CHEBI:24898), 3-Hydroxyisobutyrate (CHEBI:62638), Malonic acid (CHEBI:30794), L-Valine (CHEBI:57762), Isobutyrylglycine (CHEBI:70979), 2-Hydroxyisovalerate (CHEBI:64669), S-2-carboxypropylcysteine (PubChem-compound 129651610), Malonate (CHEBI:15792), Methylmalonyl-CoA (CHEBI:57327), 3-Hydroxyisobutyrylcarnitine (PubChem-compound 129692225), Acetoacetate (CHEBI:13705), 2-Methylaceto-acetyl-CoA (CHEBI:57335), 2-Methyl-3-hydroxy-butyryl-CoA (CHEBI:165613), Valine (CHEBI:27266), Tiglyl-CoA (CHEBI:15478), L-Isoleucine (CHEBI:17191), 2-Methylbutyryl-CoA (CHEBI:57336), 2-Oxo-3-methylvalerate (CHEBI:28654), L-Leucine (CHEBI:15603), Acetyl-CoA (CHEBI:57288), 2-Oxoisocaproate (CHEBI:17865), S-2-carboxypropylcysteamine (CHEBI:184285), Malonyl-CoA (CHEBI:15531), Isovaleryl-CoA (CHEBI:57345), Methacrylyl-CoA (CHEBI:62500), Isobutyryl-CoA (CHEBI:15479), 2-Oxo-isovalerate (CHEBI:11851), Succinyl-CoA (CHEBI:57292), Propionyl-CoA (CHEBI:57392), Methylmalonate semialdehyde (CHEBI:62413), 3-Hydroxyiso-butyryl-CoA (CHEBI:62611), 2-Hydroxyisocaproate (CHEBI:133577), 3-Hydroxyisovalerate (CHEBI:82957), Leucine (CHEBI:25017), Isovalerylglycine (CHEBI:70984), Isovaleryglucuronide (PubChem-compound 137383), Isovaleric acid (CHEBI:28484), 4-Hydroxyisovaleric acid (PubChem-compound 131760), Isovalerylcarnitine (CHEBI:73025), 3-Methylcrotonylglycine (CHEBI:68499), C5-Hydroxyacylcarnitine, 3-Methylglutaconate (CHEBI:133513), 3-Methylglutarylcarnitine (CHEBI:70857), 3-Methylglutarate (Chemspider 11781), 3-Hydroxy-3-methylglutarate (CHEBI:30920), 3-Hydroxyhexanoyl-carnitine (PubChem-compound 131770386), Ketone Bodies (CHEBI:73693), Ethylmalonic acid (CHEBI:741548), Methylmalonic acid (CHEBI:30860), Malonylcarnitine (CHEBI:73028), 2-Methylbutyrylcarnitine (CHEBI:73026), 2-Hydroxy-3-methylvalerate (PubChem-compound 10796774), 2-Methylbutyrylglycine (CHEBI:86366), 2-Ethylhydracrylic acid (CHEBI:82956), Tiglylglycine (CHEBI:73018), Tiglylgycine (CHEBI:73018), 2-Methylacetoacetic acid (CHEBI:37079), 2-Methyl-3-hydroxybutyrate (CHEBI:78554), Tiglylcarnitine (CHEBI:71179), Tiglycarnitine (CHEBI:71179), 2-Methyl-3-hydroxybutyryl-carnitine (PubChem-compound 129663780), 2-Methyl-3-hydroxy-butyrylcarnitine (PubChem-compound 129663780), 3-Aminoisobutyric acid (CHEBI:27389), 3-Hydroxypropionic acid (CHEBI:33404), Beta-alanine (CHEBI:16958), 3-Hydroxypropionate (CHEBI:16510), Propionylglycine (CHEBI:89836), Propionylcarnitine (CHEBI:28867), R,S-Methylcitrate (CHEBI:10860), Methylmalonylcarnitine (CHEBI:73031), 3-Methyl-glutaconyl-CoA (CHEBI:57346)

Pathway name: Leucine, isoleucine and valine metabolism
Danio rerio pathway, WikiPathways WP4686
This pathway was inferred from Homo sapiens pathway WP4686.gpml (WP4686_r139823) with a 92.0% conversion rate.
Classified as: 3-hydroxy-3-methylglutaryl-CoA lyase deficiency pathway; isoleucine metabolic pathway; methylmalonic acidemia pathway; isovaleric acidemia pathway; methylmalonic acidemia; 3-Methylcrotonyl-CoA carboxylase deficiency; propionic acidemia pathway; propionic acidemia; valine metabolic pathway; methylmalonate semialdehyde dehydrogenase deficiency pathway; leucine metabolic pathway; isobutyryl-CoA dehydrogenase deficiency pathway; isovaleric acidemia; malonic aciduria pathway; 3-methylglutaconic aciduria type 4; inherited metabolic disorder; maple syrup urine disease pathway; maple syrup urine disease

This pathway shows disorders related to leucine, isoleusine and valine metabolism. These three substrates are part of a group of chemicals called Branched-chain amino acids (BCAAs), which are essential nutrients and can be found in meat, dairy, and legumes. BCAAs stimulate the building of protein in muscle and possibly reduce muscle breakdown. Disorders resulting from an enzyme defect are highlighted in pink. 
This pathway was inspired by Chapter 7 of the book of Blau (ISBN 3642403360 (978-3642403361)).

Linked pathways: Ketolysis; Ketone body synthesis
Notes on components:
- alloisoleucine: Connection of this metabolite to pathway is unclear, figure in book links this to the protein?)
- alloisoleucine: Assumed to be the L-form, according to [https://en.wikipedia.org/wiki/Isoleucine] Table with isomers, where the synonym of L-alloisoleucine is alloisoleucine.
- bckdha {TPP}: E1 uses thiamine pyrophosphate (TPP) as a catalytic cofactor.
- Biotin: "alpha subunit is covalently bound to biotin, which is essential for the ATP-dependent carboxylation". Source: [https://en.wikipedia.org/wiki/Methylcrotonyl-CoA_carboxylase#Protein]
- auh: AKA Methylglutaconyl-CoA hydratase
- mccc1: "alpha subunit is covalently bound to biotin, which is essential for the ATP-dependent carboxylation". Source: [https://en.wikipedia.org/wiki/Methylcrotonyl-CoA_carboxylase#Protein]
- 2-Hydroxyisovalerate: aka 2-hydroxy-3-methylbutyrate
- S-2-carboxypropylcysteine: AKA S-2-carboxypropyl-cysteine; annotated based on closest match in PubChem compound (carboxypropyl-cysteine, which doesn't specifiy the location and orientation of the carboxypropyl group).
- 3-Hydroxyisobutyrylcarnitine: aka 3-Hydroxyisobutyryl-carnitine
- 2-Methylaceto-acetyl-CoA: AKA 2-methyl-3-oxobutanoyl-CoA
- Tiglyl-CoA: AKA 2-methylcrotonoyl-CoA
- 2-Methylbutyryl-CoA: AKA 2-methylbutanoyl-CoA
- 2-Oxo-3-methylvalerate: AKA 3-methyl-2-oxovalerate, a Branched-chain-keto acid (BCKA)
- acadsb: MBD is abbreviation for disorder, not for the protein/gene
- Malonyl-CoA: Potentially interesting Rhea ID: https://www.rhea-db.org/rhea/18817 , for reaction with malonate and Acetyl-CoA, however no directionality known.
- acat1: AKA ACAT1, confirmed with disorder Table from book and link to UniProt from Rhea
- echs1: aka ECHS1, protein confirmed by Rhea and UniProt
- Methacrylyl-CoA: AKA (2E)-2-methylpropenoyl-CoA (Rhea match)
- Propionyl-CoA: AKA propanoyl-CoA in Rhea
- 3-Hydroxyisobutyrate: AKA (S)-3-hydroxy-2-methylpropanoate in Rhea
- mut (mmut): AKA MMUT, confired by Rhea linking to UniProt and Table in book on disorders.
- C5-Hydroxyacylcarnitine: AKA C5-OH Acylcarnitine ; no ID found in Pubchem, ChEBI, HMDB. Metabolite is considered a biomarker for several IMDs, see https://dshs.texas.gov/newborn/pdf/ACT-ElevatedC5-OH.pdf for details
- 2-Hydroxy-3-methylvalerate: aka 2-hydroxy-3-methylpentanoic acid
- 2-Methylbutyrylglycine: AKA N-(2-methylbutanoyl)glycine
- 2-Methyl-3-hydroxybutyryl-carnitine: aka 2-Methyl-3-hydroxybutyrylcarnitine, 2-Methyl-3-hydroxy-butyrylcarnitine, 2-Methyl-3-hydroxy-butyryl-carnitine, 2-Methyl-3-hydroxybutyryl-carnitine, 2-Methyl-3-hydroxybutyryl carnitine
- 2-Methyl-3-hydroxy-butyrylcarnitine: aka 2-Methyl-3-hydroxybutyrylcarnitine, 2-Methyl-3-hydroxy-butyrylcarnitine, 2-Methyl-3-hydroxy-butyryl-carnitine, 2-Methyl-3-hydroxybutyryl-carnitine, 2-Methyl-3-hydroxybutyryl carnitine
- R,S-Methylcitrate: aka (2R,3S)-2-methylcitrate(3−)
- bckdhb {TPP}: E1 uses thiamine pyrophosphate (TPP) as a catalytic cofactor.
Literature for components:
- auh: PMID 12467702
- mccc1: PMID 17360195
- mccc2: PMID 17360195
References:
- Agnihotri G et al. (2003) Enoyl-CoA hydratase. reaction, mechanism, and inhibition. Bioorg Med Chem. PMID 12467702
- Blau N et al. (2014) Physician's Guidee to the Diagnosis, Treatment, and Follow-Up of Inherited Metabolic Diseases Springer ISBN 3642403360. ISBN 3642403360
- Chu CH et al. (2007) Expression, purification, characterization of human 3-methylcrotonyl-CoA carboxylase (MCCC). Protein Expr Purif. PMID 17360195